Selenocysteinyl-tRNA(Sec) biosynthesis in Vulcanisaeta distributa DSM 14429

Class: Aminoacyl-tRNA biosynthesis. Proteins placed by automatic annotation (unreviewed entries).

Sub-pathway: L-seryl-tRNA(Sec) from L-serine and tRNA(Sec)
Step 1 of 1: serine--tRNA ligase (EC 6.1.1.11). Genes: serS (Vdis_1985, E1QNZ2)
  tRNA(Sec) + L-serine + ATP = L-seryl-tRNA(Sec) + AMP + diphosphate + H(+) [RHEA:42580]
  tRNA(Ser) + L-serine + ATP = L-seryl-tRNA(Ser) + AMP + diphosphate + H(+) [RHEA:12292]
